A KEGG organism pathway
Organism: Niveibacterium terrae (Prokaryotes > Bacteria > Betaproteobacteria > Niveibacterium)
The steps and any description are KEGG's general ones. This genome's genes are matched to them by orthology.
Only part of this genome's gene assignments is listed here.

[Interactions and regulation (reference wiring, genes placed by orthology)]
- Orthophosphate is linked to phoR (relation type not given).
- phoR activates phoB by phosphorylation.
- creC activates creB by phosphorylation.
- Nitrogen is linked to glnL (relation type not given).
- glnL activates ntrC by phosphorylation.
- ntrC induces expression of glnA.
- ACHFB9_08125 [cheR] activates ACHFB9_01635 [aer]/ACHFB9_08770 [mcp] by methylation.

[Genes]
- frdA (ACHFB9_17060): succinate dehydrogenase flavoprotein subunit [K00244; EC 1.3.5.1]
- ACHFB9_17070: hypothetical protein [K00246]
- frdD (ACHFB9_17075): succinate dehydrogenase subunit D [K00247]
- petA (ACHFB9_13990): ubiquinol-cytochrome c reductase iron-sulfur subunit [K00411; EC 7.1.1.8]
- cydX (ACHFB9_05735): cytochrome bd-I ubiquinol oxidase subunit X [K00424; EC 7.1.1.7]
- cydB (ACHFB9_05740): cytochrome bd ubiquinol oxidase subunit II [K00426; EC 7.1.1.7]
- ACHFB9_08125: CheR family methyltransferase [K00575; EC 2.1.1.80]
- kdpA (ACHFB9_04525): potassium-transporting ATPase potassium-binding subunit [K01546]
- kdpC (ACHFB9_04535): potassium-transporting ATPase KdpC subunit [K01548]
- wecB (ACHFB9_12190): UDP-N-acetylglucosamine 2-epimerase (non-hydrolysing) [K01791; EC 5.1.3.14]
- glnA (ACHFB9_02225): glutamine synthetase [K01915; EC 6.3.1.2]
- pstS (ACHFB9_11400): phosphate transport system substrate-binding protein [K02040]
- dnaA (ACHFB9_00020): chromosomal replication initiator protein [K02313]
- flgM (ACHFB9_08435): negative regulator of flagellin synthesis FlgM [K02398]
- flhC (ACHFB9_08105): flagellar transcriptional activator FlhC [K02402]
- flhD (ACHFB9_08100): flagellar transcriptional activator FlhD [K02403]
- nifA (ACHFB9_09865): Nif-specific regulatory protein [K02584]
- ACHFB9_08770: methyl-accepting chemotaxis protein [K03406]
- ACHFB9_02385: chemotaxis protein CheW [K03407; EC 2.7.13.3]
- ACHFB9_09850: chemotaxis protein CheW [K03407; EC 2.7.13.3]
- ACHFB9_01635: PAS domain-containing methyl-accepting chemotaxis protein [K03776]
- phoR (ACHFB9_00210): two-component system, OmpR family, phosphate regulon sensor histidine kinase PhoR [K07636; EC 2.7.13.3]
- creC (ACHFB9_05350): two-component system, OmpR family, sensor histidine kinase CreC [K07641; EC 2.7.13.3]
- ACHFB9_01995: ATP-binding protein [K07642; EC 2.7.13.3]
- phoB (ACHFB9_00205): two-component system, OmpR family, phosphate regulon response regulator PhoB [K07657]
- creB (ACHFB9_05355): two-component system, OmpR family, catabolic regulation response regulator CreB [K07663]
- glnL (ACHFB9_02235): two-component system, NtrC family, nitrogen regulation sensor histidine kinase GlnL [K07708; EC 2.7.13.3]
- ntrC (ACHFB9_02240): two-component system, NtrC family, nitrogen regulation response regulator GlnG [K07712]
- ACHFB9_14700: amino acid ABC transporter permease [K10003]
- ACHFB9_10945: Crp/Fnr family transcriptional regulator [K10914]
- ACHFB9_16275: TRAP transporter substrate-binding protein [K11688]
- ACHFB9_14480: low molecular weight protein-tyrosine-phosphatase [K25307; EC 3.1.3.48]

This pathway is Two-component system - Niveibacterium terrae.
KEGG pathway ntb02020
Class: Environmental Information Processing > Signal transduction
